Biotin metabolism - Dermabacter vaginalis
KEGG pathway dva00780
Organism: Dermabacter vaginalis (Prokaryotes > Bacteria > Actinomycetota > Dermabacter)
Projected from a reference pathway through KEGG orthologs, so not all of it need apply to this organism.
Only part of this genome's gene assignments is listed here.
Class: Metabolism > Metabolism of cofactors and vitamins

[Reactions]
- Malonyl-[acp] methyl ester => 3-Ketoglutaryl-[acp] methyl ester. Malonyl-[acp] methyl ester + Malonyl-[acyl-carrier protein] <=> 3-Ketoglutaryl-[acp] methyl ester + CO2 + Acyl-carrier protein (R10115, EC 2.3.1.179). Catalysed by 3-oxoacyl-[acyl-carrier-protein] synthase II: DAD186_10280.
- 3-Ketoglutaryl-[acp] methyl ester => 3-Hydroxyglutaryl-[acp] methyl ester. 3-Ketoglutaryl-[acp] methyl ester + NADPH + H+ <=> 3-Hydroxyglutaryl-[acp] methyl ester + NADP+ (R10116, EC 1.1.1.100). Catalysed by 3-oxoacyl-[acyl-carrier protein] reductase: DAD186_11040.
- Glutaryl-[acp] methyl ester => 3-Ketopimeloyl-[acp] methyl ester. Glutaryl-[acp] methyl ester + Malonyl-[acyl-carrier protein] <=> 3-Ketopimeloyl-[acp] methyl ester + CO2 + Acyl-carrier protein (R10119, EC 2.3.1.179). Catalysed by 3-oxoacyl-[acyl-carrier-protein] synthase II: DAD186_10280.
- 3-Ketopimeloyl-[acp] methyl ester => 3-Hydroxypimeloyl-[acp] methyl ester. 3-Ketopimeloyl-[acp] methyl ester + NADPH + H+ <=> 3-Hydroxypimeloyl-[acp] methyl ester + NADP+ (R10120, EC 1.1.1.100). Catalysed by 3-oxoacyl-[acyl-carrier protein] reductase: DAD186_11040.
- Biotin => Biotinyl-5'-AMP. ATP + Biotin <=> Diphosphate + Biotinyl-5'-AMP (R01074, EC 6.3.4.15). Catalysed by BirA family transcriptional regulator, biotin operon repressor / biotin---[acetyl-CoA-carboxylase] ligase: DAD186_15370.
- Biotinyl-5'-AMP => Holo-[carboxylase]. Biotinyl-5'-AMP + Apo-[carboxylase] <=> AMP + Holo-[carboxylase] (R05145, EC 6.3.4.15). Catalysed by BirA family transcriptional regulator, biotin operon repressor / biotin---[acetyl-CoA-carboxylase] ligase: DAD186_15370.
